Hydrogen sulfide biosynthesis in Pseudooceanicola atlanticus

Class: Sulfur metabolism. Proteins placed by automatic annotation (unreviewed entries).

Sub-pathway: sulfite from sulfate
Step 1 of 3: sulfate adenylyltransferase (EC 2.7.7.4); adenylyl-sulfate kinase (EC 2.7.1.25). Genes: cysC (ATO9_14085, A0A0A0ECB9)
  sulfate + ATP + H(+) = adenosine 5'-phosphosulfate + diphosphate [RHEA:18133]
  adenosine 5'-phosphosulfate + ATP = 3'-phosphoadenylyl sulfate + ADP + H(+) [RHEA:24152]
